L-phenylalanine degradation in Trema orientale

Class: Amino-acid degradation. Proteins placed by automatic annotation (unreviewed entries).

Sub-pathway: acetoacetate and fumarate from L-phenylalanine
Step 4 of 6: homogentisate 1,2-dioxygenase (EC 1.13.11.5). Genes: TorRG33x02_056240 (A0A2P5FKR8)
  homogentisate + O2 = 4-maleylacetoacetate + H(+) [RHEA:15449]
Step 6 of 6: fumarylacetoacetase (EC 3.7.1.2). Genes: TorRG33x02_129130 (A0A2P5F0P8)
  4-fumarylacetoacetate + H2O = acetoacetate + fumarate + H(+) [RHEA:10244]

Not placed at a step:
Other members. Genes: TorRG33x02_056230 (A0A2P5FKS4)
